A KEGG organism pathway
Organism: Microbacterium protaetiae (Prokaryotes > Bacteria > Actinomycetota > Microbacterium)
Projected from a reference pathway through KEGG orthologs, so not all of it need apply to this organism.

Reaction sequence 1 (genes listed for only part of it):
1. Pyruvate => (R)-2-Methylmalate. Reaction R07399. No gene is listed for this step.
2. (R)-2-Methylmalate <=> 2-Methylmaleate. (R)-2-Methylmalate <=> 2-Methylmaleate + H2O (R03896, EC 4.2.1.35). Catalysed by 3-isopropylmalate/(R)-2-methylmalate dehydratase large subunit: leuC (ET475_14750); 3-isopropylmalate/(R)-2-methylmalate dehydratase small subunit: leuD (ET475_14755).
3. 2-Methylmaleate <=> D-erythro-3-Methylmalate. 2-Methylmaleate + H2O <=> D-erythro-3-Methylmalate (R03898, EC 4.2.1.35). Catalysed by 3-isopropylmalate/(R)-2-methylmalate dehydratase large subunit: leuC; 3-isopropylmalate/(R)-2-methylmalate dehydratase small subunit: leuD.
4. D-erythro-3-Methylmalate <=> 2-Oxobutanoate. 2-Oxobutanoate + CO2 + NADH + H+ <=> D-erythro-3-Methylmalate + NAD+ (R00994, EC 1.1.1.85). Catalysed by 3-isopropylmalate dehydrogenase: ET475_14660.

Further reactions:
  Pyruvate => Parapyruvate. Parapyruvate <=> 2 Pyruvate (R00008, EC 4.1.3.17). Catalysed by 4-hydroxy-4-methyl-2-oxoglutarate aldolase: ET475_01805.
  Pyruvate => (S)-2-Acetolactate. (S)-2-Acetolactate + CO2 <=> 2 Pyruvate (R00226, EC 2.2.1.6). Catalysed by acetolactate synthase I/II/III large subunit: ET475_02070, ET475_14620; acetolactate synthase I/III small subunit: ilvN (ET475_14625).
  Itaconate <=> Itaconyl-CoA. ATP + Itaconate + CoA <=> ADP + Orthophosphate + Itaconyl-CoA (R02404, EC 6.2.1.5). Catalysed by succinyl-CoA synthetase alpha subunit: sucD (ET475_02385); succinyl-CoA synthetase beta subunit: ET475_02390.

Compounds on the reference map, across all species:
Pyruvate; Acetyl-CoA; L-Glutamate; 2-Oxoglutarate; Acetate; Glyoxylate; Propanoyl-CoA; 2-Oxobutanoate; cis-Aconitate; Itaconate; Itaconyl-CoA; 4-Methylene-L-glutamate; (R)-Acetoin; (3S)-Citramalyl-CoA; 4-Methylene-L-glutamine; Mesaconate; 2-Methylmaleate; trans-Aconitate; (R)-2-Methylmalate; (S)-2-Methylmalate; 2-Hydroxyglutarate; Propanoyl phosphate; L-threo-3-Methylaspartate; (S)-2-Acetolactate; L-erythro-3-Methylmalyl-CoA; 2-Methylfumaryl-CoA; L-threo-3-Methylmalate; Methyloxaloacetate; D-threo-3-Methylmalate; D-erythro-3-Methylmalate; Parapyruvate; 4-Hydroxy-4-methylglutamate; 4-Methylene-2-oxoglutarate; 4-Methyl-L-glutamate; 2-Hydroxyparaconate

Name of this pathway: C5-Branched dibasic acid metabolism - Microbacterium protaetiae
KEGG pathway mprt00660
Class: Metabolism > Carbohydrate metabolism

Related pathways:
  Glycolysis / Gluconeogenesis; Citrate cycle (TCA cycle); Alanine, aspartate and glutamate metabolism; Valine, leucine and isoleucine biosynthesis; Pyruvate metabolism; Propanoate metabolism; Nicotinate and nicotinamide metabolism
